Organism: Sus scrofa

Ligands in cell-cell communication lists:
- XCL1: listed by ConnectomeDB2025; inferred from the human pair; PMID 11446740, 9632725

Receptor: XCR1